Fe-Mo cofactor biosynthesis in Paraburkholderia steynii

Class: Cofactor biosynthesis. Proteins placed by automatic annotation (unreviewed entries).

Other members. Genes: BZM27_27195 (A0A4R0XEY0), BZM27_18675 (A0A4R0XM84)
